A KEGG organism pathway
Organism: Photorhabdus luminescens (Prokaryotes > Bacteria > Enterobacteria > Photorhabdus)
The steps and any description are KEGG's general ones. This genome's genes are matched to them by orthology.

## Genes
gap (CE143_12980): aldehyde dehydrogenase [K00134; EC 1.2.1.12]
CE143_18865: EscF/YscF/HrpA family type III secretion system needle major subunit [K03221]

The pathway described above: Pathogenic Escherichia coli infection - Photorhabdus luminescens
KEGG pathway plui05130
Class: Human Diseases > Infectious disease: bacterial
